Phosphatidylserine biosynthesis in Trichinella britovi

Class: Phospholipid metabolism. Proteins placed by automatic annotation (unreviewed entries).

Member: L-serine-phosphatidylethanolamine phosphatidyltransferase (EC 2.7.8.29). Genes: PTDSS1 (T03_4091, A0A0V1CLZ6)
  a 1,2-diacyl-sn-glycero-3-phosphoethanolamine + L-serine = a 1,2-diacyl-sn-glycero-3-phospho-L-serine + ethanolamine [RHEA:27606]
